Organism: Ananas comosus
Source: MapMan bin assignment (PLAZA 5.0)

HRD1 E3 ligase complex (8):
- LOC109725280 (protein OS-9 homolog)
- LOC109716225 (uncharacterized LOC109716225)
- Aco007490
- LOC109706009 (ERAD-associated E3 ubiquitin-protein ligase component HRD3)
- Aco024645
- Aco000850
- Aco014200
- LOC109723981 (ubiquitin-conjugating enzyme E2 7-like)

Substrate extraction (5):
- LOC109723059 (derlin-2.2-like)
- Aco009957
- Aco029189
- LOC109715662 (derlin-2)
- Aco008128

Substrate processing (3):
- Aco002108
- LOC109715319 (phospholipase A-2-activating protein)
- Aco006678

Delivery to (5):
LOC109720585, Aco024400, Aco001054, Aco002999, Aco011953

MapMan bin: Protein homeostasis > ubiquitin-proteasome system > membrane-associated protein degradation > ER-associated protein degradation (ERAD)
Identifier: 19.2.4.2
Parent bin: Protein homeostasis > ubiquitin-proteasome system > membrane-associated protein degradation
Child terms with annotated genes: Protein homeostasis > ubiquitin-proteasome system > membrane-associated protein degradation > ER-associated protein degradation (ERAD) > HRD1 E3 ubiquitin ligase complex (8); Protein homeostasis > ubiquitin-proteasome system > membrane-associated protein degradation > ER-associated protein degradation (ERAD) > substrate extraction (5); Protein homeostasis > ubiquitin-proteasome system > membrane-associated protein degradation > ER-associated protein degradation (ERAD) > substrate processing (3); Protein homeostasis > ubiquitin-proteasome system > membrane-associated protein degradation > ER-associated protein degradation (ERAD) > delivery to proteasome (5)
